Pentose phosphate pathway in Thermoanaerobacter uzonensis DSM 18761

Class: Carbohydrate degradation. Proteins placed by automatic annotation (unreviewed entries).

Sub-pathway: D-glyceraldehyde 3-phosphate and beta-D-fructose 6-phosphate from D-ribose 5-phosphate and D-xylulose 5-phosphate (non-oxidative stage)
Step 2 of 3: transaldolase (EC 2.2.1.2). Genes: tal (SAMN02745195_02079, A0A1M4ZQW7)
  D-sedoheptulose 7-phosphate + D-glyceraldehyde 3-phosphate = D-erythrose 4-phosphate + beta-D-fructose 6-phosphate [RHEA:17053]

Sub-pathway: D-ribulose 5-phosphate from D-glucose 6-phosphate (oxidative stage)
Step 1 of 3: glucose-6-phosphate dehydrogenase (NADP(+)) (EC 1.1.1.49); glucose-6-phosphate dehydrogenase [NAD(P)(+)] (EC 1.1.1.363). Genes: zwf (SAMN02745195_01586, A0A1M4XZJ5)
  D-glucose 6-phosphate + NADP(+) = 6-phospho-D-glucono-1,5-lactone + NADPH + H(+) [RHEA:15841]
Step 3 of 3: phosphogluconate dehydrogenase (NADP(+)-dependent, decarboxylating) (EC 1.1.1.44). Genes: SAMN02745195_00974 (A0A1M4VS20)
  6-phospho-D-gluconate + NADP(+) = D-ribulose 5-phosphate + CO2 + NADPH [RHEA:10116]
